A KEGG organism pathway
Organism: Coccinella septempunctata (seven-spotted ladybird) (Eukaryotes > Animals > Insects > Coleoptera)
The steps and any description are KEGG's general ones. This genome's genes are matched to them by orthology.

[Genes]
* Ubi-p63E (123306561): polyubiquitin-C [K08770]
* 123306387: ubiquitin-60S ribosomal protein L40 [K02927]
* RpL40 (123309284): ubiquitin-60S ribosomal protein L40 [K02927]
* RpS27A (123318981): ubiquitin-40S ribosomal protein S27a [K02977]
* Uba1 (123308442): ubiquitin-like modifier-activating enzyme 1 [K03178; EC 6.2.1.45]
* Aos1 (123311209): SUMO-activating enzyme subunit 1 [K10684; EC 6.2.1.45]
* Uba2 (123320723): SUMO-activating enzyme subunit 2 [K10685; EC 6.2.1.45]
* Uba3 (123318626): NEDD8-activating enzyme E1 catalytic subunit [K10686; EC 6.2.1.64]
* Ubc6 (123319173): ubiquitin-conjugating enzyme E2-17 kDa [K10573; EC 2.3.2.23]
* vih (123306539): probable ubiquitin-conjugating enzyme E2 C [K06688; EC 2.3.2.23]
* eff (123315141): ubiquitin-conjugating enzyme E2-17 kDa [K06689; EC 2.3.2.23]
* Ubc2 (123314167): ubiquitin-conjugating enzyme E2-24 kDa [K20217; EC 2.3.2.23]
* 123321492: NEDD8-conjugating enzyme UBE2F-like [K10687; EC 2.3.2.34]
* 123320503: ubiquitin-conjugating enzyme E2 G1 [K10575; EC 2.3.2.23]
* Ubc7 (123311442): ubiquitin-conjugating enzyme E2 G2 [K04555; EC 2.3.2.23]
* UbcE2H (123321793): ubiquitin-conjugating enzyme E2 H [K10576; EC 2.3.2.23]
* lwr (123317278): SUMO-conjugating enzyme UBC9-B [K10577]
* 123307855: ubiquitin-conjugating enzyme E2 J1-like [K10578; EC 2.3.2.23]
* 123311250: ubiquitin-conjugating enzyme E2 J2 [K04554; EC 2.3.2.23]
* Ubc4 (123313313): ubiquitin-conjugating enzyme E2-22 kDa [K04649; EC 2.3.2.23]
* Ubc10 (123320057): ubiquitin-conjugating enzyme E2 L3 [K04552; EC 2.3.2.23]
* UbcE2M (123310464): NEDD8-conjugating enzyme Ubc12 [K10579; EC 2.3.2.34]
* 123321522: ubiquitin-conjugating enzyme E2 N [K10580; EC 2.3.2.23]
* 123311021: ubiquitin-conjugating enzyme E2 N-like [K10580; EC 2.3.2.23]
* 123316554: uncharacterized protein LOC123316554 [K10581; EC 2.3.2.24]
* 123312287: ubiquitin-conjugating enzyme E2Q-like protein 1 [K10582; EC 2.3.2.23]
* 123319298: ubiquitin-conjugating enzyme E2 Q2 isoform X1 [K10582; EC 2.3.2.23]
* 123306814: ubiquitin-conjugating enzyme E2 R2 [K02207; EC 2.3.2.23]
* 123314509: ubiquitin-conjugating enzyme E2 S [K10583; EC 2.3.2.23]
* 123322494: ubiquitin-conjugating enzyme E2 W [K10688; EC 2.3.2.23, 2.3.2.25]
* 123315286: ubiquitin-conjugating enzyme E2 Z-like isoform X1 [K10585; EC 2.3.2.23]
* Bruce (123308355): baculoviral IAP repeat-containing protein 6 [K10586; EC 2.3.2.23]
* Ube3a (123318897): ubiquitin-protein ligase E3A [K10587; EC 2.3.2.26]
* 123313535: ubiquitin-protein ligase E3B [K10588; EC 2.3.2.26]
* 123311028: ubiquitin-protein ligase E3C [K10589; EC 2.3.2.26]
* Smurf (123316405): E3 ubiquitin-protein ligase SMURF2 [K04678; EC 2.3.2.26]
* Su(dx) (123312222): E3 ubiquitin-protein ligase Su(dx) [K05633; EC 2.3.2.26]
* ctrip (123312551): E3 ubiquitin-protein ligase TRIP12 isoform X1 [K10590; EC 2.3.2.26]
* Nedd4 (123308505): E3 ubiquitin-protein ligase Nedd-4 isoform X1 [K10591; EC 2.3.2.26]
* HUWE1 (123322021): E3 ubiquitin-protein ligase HUWE1 isoform X1 [K10592; EC 2.3.2.26]
* hyd (123312208): E3 ubiquitin-protein ligase UBR5 isoform X1 [K10593; EC 2.3.2.26]
* 123315232: probable E3 ubiquitin-protein ligase HERC1 [K10594; EC 2.3.2.26]
* HERC2 (123314970): E3 ubiquitin-protein ligase HERC2 [K10595; EC 2.3.2.26]
* Herc4 (123315093): probable E3 ubiquitin-protein ligase HERC4 isoform X1 [K10615; EC 2.3.2.26]
* Ube4A (123315204): ubiquitin conjugation factor E4 A [K10596; EC 2.3.2.27]
* Ube4B (123316712): ubiquitin conjugation factor E4 B [K10597; EC 2.3.2.27]
* STUB1 (123318092): E3 ubiquitin-protein ligase CHIP [K09561; EC 2.3.2.27]
* 123313753: RING-type E3 ubiquitin-protein ligase PPIL2 [K10598; EC 5.2.1.8]
* Prp19 (123313356): pre-mRNA-processing factor 19 [K10599; EC 2.3.2.27]
* Ubox5 (123312779): RING finger protein 37 [K10600; EC 2.3.2.27]
* 123314796: E3 ubiquitin-protein ligase Mdm2 isoform X1 [K06643; EC 2.3.2.27]
* Cbl (123315377): E3 ubiquitin-protein ligase CBL [K04707; EC 2.3.2.27]
* park (123311888): E3 ubiquitin-protein ligase parkin [K04556; EC 2.3.2.31]
* 123311782: E3 ubiquitin-protein ligase SIAH1-like [K04506; EC 2.3.2.27]
* 123321466: E3 ubiquitin-protein ligase SIAH1A-like [K04506; EC 2.3.2.27]
* 123322771: uncharacterized protein LOC123322771 [K04506; EC 2.3.2.27]
* 123306749: uncharacterized protein LOC123306749 [K04506; EC 2.3.2.27]
* 123306846: E3 ubiquitin-protein ligase siah2-like [K04506; EC 2.3.2.27]
* 123315002: uncharacterized protein LOC123315002 [K04506; EC 2.3.2.27]
* 123315544: uncharacterized protein LOC123315544 [K04506; EC 2.3.2.27]
* 123315546: uncharacterized protein LOC123315546 [K04506; EC 2.3.2.27]
* 123315547: uncharacterized protein LOC123315547 isoform X1 [K04506; EC 2.3.2.27]
* 123315556: uncharacterized protein LOC123315556 [K04506; EC 2.3.2.27]
* 123308770: uncharacterized protein LOC123308770 isoform X1 [K04506; EC 2.3.2.27]
* 123308772: uncharacterized protein LOC123308772 [K04506; EC 2.3.2.27]
* 123316558: putative E3 ubiquitin-protein ligase SINAT1 [K04506; EC 2.3.2.27]
* 123316887: E3 ubiquitin-protein ligase SIAH1A-like [K04506; EC 2.3.2.27]
* 123316888: uncharacterized protein LOC123316888 [K04506; EC 2.3.2.27]
* 123317076: uncharacterized protein LOC123317076 [K04506; EC 2.3.2.27]
* 123311247: probable E3 ubiquitin-protein ligase sinah [K04506; EC 2.3.2.27]
* Traf6 (123309084): TNF receptor-associated factor 6 [K03175; EC 2.3.2.27]
* 123314382: E3 ubiquitin-protein ligase COP1-like [K10143; EC 2.3.2.27]
* Rchy1 (123307743): RING finger and CHY zinc finger domain-containing protein 1 [K10144; EC 2.3.2.27]
* Diap2 (123318977): death-associated inhibitor of apoptosis 2 [K16060]
* 123318628: death-associated inhibitor of apoptosis 1-like [K16061]
* Su(var)2-10 (123306790): E3 SUMO-protein ligase PIAS2 isoform X1 [K04706; EC 2.3.2.-]
* sip3 (123306783): E3 ubiquitin-protein ligase synoviolin B [K10601; EC 2.3.2.27]
* 123307398: uncharacterized protein LOC123307398 [K10601; EC 2.3.2.27]
* Fancl (123313144): E3 ubiquitin-protein ligase FANCL [K10606; EC 2.3.2.27]
* 123314194: uncharacterized protein LOC123314194 isoform X1 [K10608; EC 2.3.2.27]
* Roc1a (123309188): RING-box protein 1 [K03868; EC 2.3.2.32]
* 123306750: cullin-1 [K03347]
* 123307311: S-phase kinase-associated protein 1-like [K03094]
* 123309269: S-phase kinase-associated protein 1 [K03094]
* 123318395: uncharacterized protein LOC123318395 [K03094]
* 123319047: S-phase kinase-associated protein 1-like [K03094]
* 123319302: S-phase kinase-associated protein 1-like [K03094]
* 123319409: S-phase kinase-associated protein 1-like [K03094]
* slmb (123318954): F-box/WD repeat-containing protein 1A [K03362]
* Skp2 (123313673): S-phase kinase-associated protein 2 [K03875]
* ago (123314149): F-box/WD repeat-containing protein 7 [K10260]
* 123320440: cullin-2 [K03870]
* 123306409: elongin-C [K03872]
* 123322055: elongin-B-like isoform X1 [K03873]
* 123315137: elongin-B-like [K03873]
* 123306842: protein Vhl [K03871]
* 123311128: cullin-3 isoform X1 [K03869]
* Keap1 (123313514): kelch-like ECH-associated protein 1 [K10456]
* RhoBTB (123314419): rho-related BTB domain-containing protein 2 [K07868]
* 123321370: cullin-4A [K10609]
* 123313189: cullin-4B-like [K10609]
* pic (123307533): DNA damage-binding protein 1 [K10610]
* abo (123311232): DET1 homolog [K10571]
* Roc2 (123309116): RING-box protein 2 [K10611]
* 123315301: cullin-5 isoform X1 [K10612]
* morula (123317913): anaphase-promoting complex subunit 2 isoform X1 [K03349]
* fzy (123314859): cell division cycle protein 20 homolog [K03363]
* 123317553: cell division cycle 20.2, cofactor of APC complex-like [K03363]
* fzr (123318466): fizzy-related protein homolog [K03364]
* shtd (123314999): anaphase-promoting complex subunit 1 isoform X1 [K03348]
* Cdc27 (123316235): cell division cycle protein 27 homolog [K03350]
* APC4 (123320714): anaphase-promoting complex subunit 4 [K03351]
* ida (123316510): anaphase-promoting complex subunit 5 isoform X1 [K03352]
* Cdc16 (123319282): cell division cycle protein 16 homolog [K03353]
* APC7 (123313027): anaphase-promoting complex subunit 7 [K03354]
* Cdc23 (123311886): cell division cycle protein 23 homolog [K03355]
* APC10 (123309070): anaphase-promoting complex subunit 10 [K03357]
* 123307614: anaphase-promoting complex subunit 13 [K12456]
* 123314823: anaphase-promoting complex subunit 15B-like [K25228]

This pathway is Ubiquitin mediated proteolysis - Coccinella septempunctata (seven-spotted ladybird).
KEGG pathway cset04120
Class: Genetic Information Processing > Folding, sorting and degradation
